SLC26A8: predicted functional interactions
Reactome functional interaction network. Organism: Homo sapiens.

- SLC26A8 has a predicted functional interaction (classifier score) with CFTR (0.91), RACGAP1 (0.91), SLC26A7 (0.94).